KBase model GCF_000972765.1: genome-scale metabolic model of Verrucomicrobia bacterium IMCC26134

The model has 1019 reactions, 979 metabolites and 678 genes. Metabolites by compartment: cytosol 895, extracellular space 84.
The model file names no subsystems; reactions are grouped by the subsystem or pathway that their identifiers have in BiGG, VMH, KEGG or MetaCyc, so a group may be only a fragment of its pathway.

Subsystems (reactions, genes):
- Reactions with no subsystem: 215, 181
- Exchange and demand reactions: 86, 0
- Glycerophospholipid metabolism: 53, 13
- Transport: 52, 34
- Purine metabolism: 45, 37
- Pyrimidine metabolism: 32, 27
- Fatty acid biosynthesis: 29, 20
- Transport, Inner Membrane: 28, 27
- Porphyrin and chlorophyll metabolism: 21, 13
- Arginine and proline metabolism: 19, 18
- Phenylalanine, tyrosine and tryptophan biosynthesis: 19, 18
- Glycolysis / Gluconeogenesis: 18, 22
- Lipopolysaccharide biosynthesis: 18, 9
- Folate biosynthesis: 16, 15
- Ubiquinone and other terpenoid-quinone biosynthesis: 15, 12
- Cysteine and methionine metabolism: 14, 12
- Glycine, serine and threonine metabolism: 14, 21
- Pentose phosphate pathway: 14, 18
- Valine, leucine and isoleucine degradation: 13, 6
- Pentose and glucuronate interconversions: 12, 11
- Histidine metabolism: 12, 16
- Terpenoid backbone biosynthesis: 12, 8
- Citrate cycle (TCA cycle): 11, 9
- Pantothenate and CoA biosynthesis: 11, 10
- Fructose and mannose metabolism: 10, 10
- Nicotinate and nicotinamide metabolism: 10, 7
- Lipopolysaccharide Biosynthesis / Recycling: 10, 0
- Alanine, aspartate and glutamate metabolism: 9, 16
- Riboflavin metabolism: 9, 6
- Amino sugar and nucleotide sugar metabolism: 9, 13
- Starch and sucrose metabolism: 8, 7
- Vitamin B6 metabolism: 8, 8
- Valine, leucine and isoleucine biosynthesis: 8, 6
- Galactose metabolism: 8, 8
- Pyruvate metabolism: 7, 8
- Inorganic Ion Transport and Metabolism: 7, 11
- Lysine biosynthesis: 7, 4
- Glyoxylate and dicarboxylate metabolism: 7, 10
- Peptidoglycan biosynthesis: 5, 3
- One carbon pool by folate: 5, 2
- Streptomycin biosynthesis: 5, 8
- Oxidative Phosphorylation: 4, 5
- Cofactor and Prosthetic Group Biosynthesis: 4, 4
- Propanoate metabolism: 4, 3
- Thiamine metabolism: 4, 2
- Inositol phosphate metabolism: 3, 2
- Sulfur metabolism: 3, 3
- Nitrogen metabolism: 3, 2
- Citric Acid Cycle: 3, 4
- D-Glutamine and D-glutamate metabolism: 3, 5
- D-Alanine metabolism: 3, 1
- Glycerolipid metabolism: 3, 6
- beta-Alanine metabolism: 3, 5
- Cysteine Metabolism: 2, 3
- Methane metabolism: 2, 2
- glycerol-3-phosphate to cytochrome bo oxidase electron transfer: 2, 1
- Phenylalanine metabolism: 2, 3
- Alternate Carbon Metabolism: 2, 23
- Transport, extracellular: 2, 2
- Carbon fixation in photosynthetic organisms: 2, 4
- Aminobenzoate degradation: 2, 6
- superpathway of chorismate metabolism: 2, 1
- Lysine degradation: 2, 1
- Glutathione metabolism: 2, 3
- adenosylcobalamin biosynthesis II (aerobic): 2, 1
- long-chain fatty acid activation: 2, 2
- Valine, leucine, and isoleucine metabolism: 2, 1
- Lipid A-core biosynthesis (E. coli K-12): 2, 0
- superpathway of (Kdo)2-lipid A biosynthesis: 1, 1
- (aminomethyl)phosphonate degradation: 1, 1
- Transport, Vacuolar: 1, 0
- Purine and Pyrimidine Biosynthesis: 1, 1
- Cyanoamino acid metabolism: 1, 2
- Teichoic acid biosynthesis: 1, 1
- superpathway of phospholipid biosynthesis I (bacteria): 1, 2
- Transport, periplasmatic: 1, 1
- Lipoic acid metabolism: 1, 1
- superoxide radicals degradation: 1, 1
- choline-O-sulfate degradation: 1, 8
- TCA cycle VII (acetate-producers): 1, 2
- Taurine and hypotaurine metabolism: 1, 2
- Oxidoreduction of electron transfer metabolites: 1, 26
- rubber biosynthesis: 1, 1
- heterolactic fermentation: 1, 1
- ATP biosynthesis: 1, 4
- Butanoate metabolism: 1, 2
- ophiobolin F biosynthesis: 1, 1
- enterobacterial common antigen biosynthesis: 1, 1
- aerobic respiration I (cytochrome c): 1, 2
- Quinone Biosynthesis: 1, 1
- Methionine and cysteine metabolism: 1, 1
- Central Metabolism: 1, 2
- Carbon fixation pathways in prokaryotes: 1, 2
- superpathway of cytosolic glycolysis (plants), pyruvate dehydrogenase and TCA cycle: 1, 3
- Styrene degradation: 1, 1
- Nucleotide Metabolism: 1, 1
- superpathway of histidine, purine, and pyrimidine biosynthesis: 1, 1
- Biotin metabolism: 1, 2
- Transport, Outer Membrane Porin: 1, 1
- Tryptophan metabolism: 1, 1
- sedoheptulose bisphosphate bypass: 1, 1
- pentose phosphate pathway (oxidative branch) I: 1, 1
- Fatty acid activation: 1, 2
- L-lysine biosynthesis I: 1, 0
- Lipids: 1, 0
- Fatty acid synthesis: 1, 0

Biomass reaction GramNegativeBiomass auto biomass: 35.5403 H2O + 40.1102 ATP + 0.00309647 NAD + 0.00309647 NADP + 0.00309647 CoA + 0.00309647 FAD + 0.00309647 Pyridoxal phosphate + 0.00309647 S-Adenosyl-L-methionine + 0.219088 L-Glutamate + 0.00309647 Heme + 0.00309647 Mn2+ + 0.50987 Glycine + 0.00309647 Zn2+ + 0.427934 L-Alanine + 0.135407 GTP + 0.285438 L-Lysine + 0.200831 L-Aspartate + 0.00309647 GSH + 0.00309647 Sulfate + 0.246697 L-Arginine + 0.0841036 CTP + 0.219088 L-Glutamine + 0.179456 L-Serine + 0.00309647 TPP + 0.00309647 Cu2+ + 0.127801 L-Methionine + 0.0908319 UTP + 0.00309647 Ca2+ + 0.0472019 L-Tryptophan + 0.154519 L-Phenylalanine + 0.120677 L-Tyrosine + 0.0761465 L-Cysteine + 0.00309647 Tetrahydrofolate + 0.00309647 Cl- + 0.375389 L-Leucine + 0.0123986 dATP + 0.00309647 Putrescine + 0.0792636 L-Histidine + 0.184355 L-Proline + 0.200831 L-Asparagine + 0.00309647 Co2+ + 0.352233 L-Valine + 0.211073 L-Threonine + 0.00309647 Calomide + 0.00309647 10-Formyltetrahydrofolate + 0.00309647 K+ + 0.00309647 Riboflavin + 0.019639 dGTP + 0.00309647 Mg + 0.00309647 Spermidine + 0.241799 L-Isoleucine + 0.00309647 5-Methyltetrahydrofolate + 0.019639 dCTP + 0.0123986 TTP + 0.00309647 Siroheme + 0.0250106 Bactoprenyl diphosphate + 0.00309647 Fe2+ + 0.00309647 fe3 + 0.00309647 ACP + 0.00309647 2-Demethylmenaquinone 8 + 0.0250106 core oligosaccharide lipid A + 0.00309647 Menaquinone 8 + 0.010648 phosphatidylethanolamine dioctadecanoyl + 0.010648 Phosphatidylglycerol dioctadecanoyl + 0.00309647 Ubiquinone-8 + 0.0250106 Peptidoglycan polymer (n subunits) + 0.010648 Diisoheptadecanoylphosphatidylethanolamine + 0.010648 Dianteisoheptadecanoylphosphatidylethanolamine + 0.010648 Diisoheptadecanoylphosphatidylglycerol + 0.010648 Dianteisoheptadecanoylphosphatidylglycerol + 0.010648 Stearoylcardiolipin (B. subtilis) + 0.010648 Isoheptadecanoylcardiolipin (B. subtilis) + 0.010648 Anteisoheptadecanoylcardiolipin (B. subtilis) + Protein biosynthesis + DNA replication + RNA transcription => 40 ADP + 39.9969 Phosphate + 0.484593 PPi + 40 H+ + 0.00309647 Dimethylbenzimidazole + 0.00309647 Cobinamide + Biomass + 0.00309647 apo-ACP + 0.0250106 Peptidoglycan polymer (n-1 subunits)